Maackiain biosynthesis

Organism: Camelina sativa
Source: Plant Reactome R-CST-1119395

Inferred computationally, by protein orthology, from the curated rice pathway; names of forms and residue numbers follow that pathway's proteins.

Parent pathway: Secondary metabolism

Steps:

1. 2'-hydroxypseudobaptigenin+NADPH->(-)-sophorol+NADP+
Reaction: 2'-hydroxypseudobaptigenin + NADPH → (-)-sophorol + NADP+
Location: cytosol
Enzyme or catalyst: 2'-hydroxyisoflavone reductase, 2'-hydroxyisoflavone reductase activity (EC 1.3.1.45)
Where:
  2'-hydroxyisoflavone reductase = any of Homologues of isoflavone reductase homolog IRL (LOC_OS01G01650.1), Homologues of isoflavone reductase (LOC_OS01G01660.1)
  Homologues of isoflavone reductase homolog IRL (LOC_OS01G01650.1) = any of LOC104740654, LOC104702263, Csa09g079900, LOC104713174, Csa10g001990, LOC104713176, LOC104713178, Csa07g046740, LOC104713175, LOC104729232, LOC104720837, Csa07g046730, LOC104756301, LOC104776069
  Homologues of isoflavone reductase (LOC_OS01G01660.1) = any of LOC104740654, LOC104702263, Csa09g079900, LOC104713174, Csa10g001990, Csa07g046760, LOC104713176, LOC104713178, Csa07g046740, LOC104713175, LOC104729232, LOC104720837, Csa07g046730, LOC104756301, LOC104776069

Members (15): Csa07g046730, Csa07g046740, Csa07g046760, Csa09g079900, Csa10g001990, LOC104702263, LOC104713174, LOC104713175, LOC104713176, LOC104713178, LOC104720837, LOC104729232, LOC104740654, LOC104756301, LOC104776069